Adenosylcobalamin biosynthesis in Xanthomonas theicola

Class: Cofactor biosynthesis. Proteins placed by automatic annotation (unreviewed entries).

Sub-pathway: adenosylcobalamin from cob(II)yrinate a,c-diamide
Step 2 of 7: corrinoid adenosyltransferase (EC 2.5.1.17). Genes: XthCFBP4691_10735 (A0A2S6ZER9)
  2 cob(II)yrinate a,c diamide + reduced [electron-transfer flavoprotein] + 2 ATP = 2 adenosylcob(III)yrinate a,c-diamide + 2 triphosphate + oxidized [electron-transfer flavoprotein] + 3 H(+) [RHEA:11528]
  2 cob(II)alamin + reduced [electron-transfer flavoprotein] + 2 ATP = 2 adenosylcob(III)alamin + 2 triphosphate + oxidized [electron-transfer flavoprotein] + 3 H(+) [RHEA:28671]
